Ubiquinone biosynthesis in Cicer arietinum

Class: Cofactor biosynthesis. Proteins placed by automatic annotation (unreviewed entries).

Member: 2-methoxy-6-polyprenyl-1,4-benzoquinol methylase (EC 2.1.1.201). Genes: LOC101499517 (A0A1S2YMJ0)
  a 2-methoxy-6-(all-trans-polyprenyl)benzene-1,4-diol + S-adenosyl-L-methionine = a 5-methoxy-2-methyl-3-(all-trans-polyprenyl)benzene-1,4-diol + S-adenosyl-L-homocysteine + H(+) [RHEA:28286]
Member: 3-demethylubiquinol 3-O-methyltransferase (EC 2.1.1.64); polyprenyldihydroxybenzoate methyltransferase (EC 2.1.1.114). Genes: LOC101514643 (A0A1S2XNB9)
  a 3-demethylubiquinol + S-adenosyl-L-methionine = a ubiquinol + S-adenosyl-L-homocysteine + H(+) [RHEA:44380]
  a 3-demethylubiquinone + S-adenosyl-L-methionine = a ubiquinone + S-adenosyl-L-homocysteine [RHEA:81215]
  a 3,4-dihydroxy-5-(all-trans-polyprenyl)benzoate + S-adenosyl-L-methionine = a 4-hydroxy-3-methoxy-5-(all-trans-polyprenyl)benzoate + S-adenosyl-L-homocysteine + H(+) [RHEA:44452]
Member: 4-hydroxybenzoate polyprenyltransferase (EC 2.5.1.39). Genes: LOC101506064 (A0A1S2XPQ9)
  an all-trans-polyprenyl diphosphate + 4-hydroxybenzoate = a 4-hydroxy-3-(all-trans-polyprenyl)benzoate + diphosphate [RHEA:44504]
Member: 4-hydroxy-3-methoxy-5-polyprenylbenzoate decarboxylase (EC 4.1.1.130). Genes: LOC101502607 (A0A1S2XI34), LOC101508525 (A0A1S2XTD3)
  a 4-hydroxy-3-methoxy-5-(all-trans-polyprenyl)benzoate + H(+) = a 2-methoxy-6-(all-trans-polyprenyl)phenol + CO2 [RHEA:81179]
Member: 2-methoxy-6-polyprenylphenol 4-hydroxylase (EC 1.14.15.46); 4-hydroxy-3-polyprenylbenzoate 5-hydroxylase (EC 1.14.15.45). Genes: LOC101509373 (A0A1S2XQ28)
  a 2-methoxy-6-(all-trans-polyprenyl)phenol + 2 reduced [2Fe-2S]-[ferredoxin] + O2 + 2 H(+) = a 2-methoxy-6-(all-trans-polyprenyl)benzene-1,4-diol + 2 oxidized [2Fe-2S]-[ferredoxin] + H2O [RHEA:81183]
  a 4-hydroxy-3-(all-trans-polyprenyl)benzoate + 2 reduced [2Fe-2S]-[ferredoxin] + O2 + 2 H(+) = a 3,4-dihydroxy-5-(all-trans-polyprenyl)benzoate + 2 oxidized [2Fe-2S]-[ferredoxin] + H2O [RHEA:81195]
Member: 4-hydroxy-3-polyprenylbenzoate 5-hydroxylase (EC 1.14.15.45); 2-methoxy-6-polyprenylphenol 4-hydroxylase (EC 1.14.15.46). Genes: LOC101509373 (A0A3Q7YDT4)
  a 4-hydroxy-3-(all-trans-polyprenyl)benzoate + 2 reduced [2Fe-2S]-[ferredoxin] + O2 + 2 H(+) = a 3,4-dihydroxy-5-(all-trans-polyprenyl)benzoate + 2 oxidized [2Fe-2S]-[ferredoxin] + H2O [RHEA:81195]
  a 2-methoxy-6-(all-trans-polyprenyl)phenol + 2 reduced [2Fe-2S]-[ferredoxin] + O2 + 2 H(+) = a 2-methoxy-6-(all-trans-polyprenyl)benzene-1,4-diol + 2 oxidized [2Fe-2S]-[ferredoxin] + H2O [RHEA:81183]
Other members. Genes: LOC101514952 (A0A1S2YPR4)
